Organism: Sorghum bicolor
Source: SorghumBicolorCyc table of 20230103 (computationally predicted pathway/genome database)

Reactions in order:
1. glycerol [out] => glycerol [in] (location: inner membrane (sensu Gram-negative Bacteria))
   no enzyme is linked to this step in the database
2. glycerol + ATP => H+ + sn-glycerol 3-phosphate + ADP (EC 2.7.1.30)
   enzyme: glycerol kinase, encoded by Sobic.004G255900, Sobic.007G103000, Sobic.006G239800
3. an electron-transfer quinone + sn-glycerol 3-phosphate [in] => an electron-transfer quinol + glycerone phosphate [in] (EC 1.1.5.3; location: inner membrane (sensu Gram-negative Bacteria))
   enzyme: glycerol-3-phosphate dehydrogenase, encoded by Sobic.006G029700

Genes (4): Sobic.004G255900, Sobic.007G103000, Sobic.006G239800, Sobic.006G029700

Pathway name: glycerol degradation I

Identifier: PWY-4261
Pathway class: Glycerol Degradation
Linked pathways: glycerone phosphate -> gluconeogenesis I -> Glycolysis
Evidence in the reference record: experimental

Summary (from the reference record of this pathway):
In higher plants, the primary seed storage reserve is triacylglycerol. During seed germination, triacylglycerol is broken down to fatty acids and glycerol. Fatty acids are converted to sucrose via glyoxylate cycle to support seedling growth. Radio tracer experiments have also demonstrated that glycerol can be converted to sucrose as well. The contribution of carbon stored as glycerol is relatively small, being estimated of 5% of the total carbon. Two possible routes of glycerol catabolism have been proposed. In the first pathway, glycerol is phosphorylated to glycerol-3-phosphate by glycerol kinase, and then converted to dihydroxyacetone phosphate by glycerol-3-phosphate dehydrogenase. In the second pathway, glycerol is coverted to dihydroxyacetone by NAD-dependent glycerol dehydrogenase, and then phosphorylated to dihydroxyacetone phosphate by dihydroxyacetone kinase. The assertion of the first pathway, not the second pathway, in plants is supported by the following evidence: glycerol kinase and glycerol-3-phosphate dehydrogenase activities are detected in germinating seeds, whereas NAD-dependent glycerol dehydrogenase activity is not; the highest expression of the glycerol kinase and the FAD-dependent glycerol-3-phosphate dehydrogenase genes are detected during seed germination; the glycerol kinase mutant, gli1, of Arabidopsis is disrupted in glycerol catabolism and accumulates glycerol. It is worth noting that, in addition to the mitochondrial FAD-dependent glycerol-3-phosphate dehydrogenase, plants also have cytosolic and plastidial NAD-dependent glycerol-3-phosphate dehydrogenase that can convert glycerol-3-phosphate to dihydroxyacetone phosphate. But the NAD-dependent glycerol-3-phosphate dehydrogenase is unlikely to be involved in glycerol degradation since the equilibrium constant favors the synthesis of glycerol-3-phosphate. The product of glycerol degradation, dihydroxyacetone phosphate, can be converted to sugars via gluconeogenesis.
